# Vesicle trafficking > endocytic trafficking > ESCRT-mediated sorting > ESCRT-I complex > component VPS23

Organism: Beta vulgaris
Source: MapMan bin assignment (PLAZA 5.0)

Genes assigned to this bin (1):
- EL10Ac2g03190

Identifier: 22.4.1.1.1
Parent bin: Vesicle trafficking > endocytic trafficking > ESCRT-mediated sorting > ESCRT-I complex
